Heme O biosynthesis in Flavobacterium xueshanense

Class: Porphyrin-containing compound metabolism. Proteins placed by automatic annotation (unreviewed entries).

Sub-pathway: heme O from protoheme
Step 1 of 1: heme o synthase (EC 2.5.1.141). Genes: ctaB (SAMN04488131_101308, A0A1I1ZCH0)
  heme b + (2E,6E)-farnesyl diphosphate + H2O = Fe(II)-heme o + diphosphate [RHEA:28070]
